cAMP signaling pathway - Mustela lutreola (European mink)
KEGG pathway mlk04024
Organism: Mustela lutreola (European mink) (Eukaryotes > Animals > Mammals > Carnivora)
Projected from a reference pathway through KEGG orthologs, so not all of it need apply to this organism.
Class: Environmental Information Processing > Signal transduction

cAMP is one of the most common and universal second messengers, and its formation is promoted by adenylyl cyclase (AC) activation after ligation of G protein-coupled receptors (GPCRs) by ligands including hormones, neurotransmitters, and other signaling molecules. cAMP regulates pivotal physiologic processes including metabolism, secretion, calcium homeostasis, muscle contraction, cell fate, and gene transcription. cAMP acts directly on three main targets: protein kinase A (PKA), the exchange protein activated by cAMP (Epac), and cyclic nucleotide-gated ion channels (CNGCs). PKA modulates, via phosphorylation, a number of cellular substrates, including transcription factors, ion channels, transporters, exchangers, intracellular Ca2+ -handling proteins, and the contractile machinery. Epac proteins function as guanine nucleotide exchange factors (GEFs) for both Rap1 and Rap2. Various effector proteins, including adaptor proteins implicated in modulation of the actin cytoskeleton, regulators of G proteins of the Rho family, and phospholipases, relay signaling downstream from Rap.

## Interactions and regulation (reference wiring, genes placed by orthology)
- Key: -> activation, -| inhibition, => induced expression, =| repressed expression, --- binding, -+- dissociation, ..> indirect effect, -/- lost interaction, ... state change.
- Prostaglandin I2 -> ADRB1 group (ADRB1, ADRB2, DRD1, DRD5, ADORA2A, HTR4, HTR6, PTGER2, ADCYAP1R1, VIPR2, CRHR1, CRHR2, LHCGR, TSHR, MC2R, GLP1R, GPR119, FSHR, GIPR, NPR1)
- ADRB1 group -> 131807579 [GNAS]/131840487 [GNAS]/131840488 [GNAS]
- 131807579 [GNAS]/131840487 [GNAS]/131840488 [GNAS] -> ADCY1 group (ADCY1, ADCY2, ADCY3, ADCY4, ADCY5, ADCY6, ADCY7, ADCY8, ADCY9)
- ADCY1 group -> 3',5'-Cyclic AMP
- 3',5'-Cyclic AMP -> HCN2/HCN4; CNGA1 group (CNGA1, CNGA2, CNGA3, CNGA4, CNGB1, CNGB3); RAPGEF3/RAPGEF4; PRKACB/PRKACA; POPDC1/POPDC2/POPDC3
- RAPGEF3/RAPGEF4 -> RRAS/RRAS2; MAPK8/MAPK10/MAPK9; RAP1A/RAP1B
- RRAS/RRAS2 -> PLD2/PLD1; PLCE1
- PLCE1 -> Diacylglycerol; D-myo-Inositol 1,4,5-trisphosphate
- PLD2/PLD1 -> Phosphatidate
- RAP1A/RAP1B -> PLCE1; TIAM1; VAV3/VAV2/VAV1; ARAP3; AFDN; PIK3CD group (PIK3CD, PIK3CB, PIK3CA, PIK3R3, PIK3R2, PIK3R1); BRAF; RAF1
- VAV3/VAV2/VAV1 -> RAC1/RAC2/RAC3
- RAC1/RAC2/RAC3 -> PAK1
- TIAM1 -> RAC1/RAC2/RAC3
- ARAP3 -| RHOA/131811641 [RHOA]
- BRAF -> MAP2K1/MAP2K2 (phosphorylation)
- MAP2K1/MAP2K2 -> MAPK1/MAPK3 (phosphorylation)
- MAPK1/MAPK3 -> CREB1 group (CREB1, CREB3L1, CREB3, CREB3L4, CREB3L3, CREB3L2, CREB5) (phosphorylation)
- CREB1 group => BDNF; FOS; JUN
- RAF1 -> MAP2K1/MAP2K2 (phosphorylation)
- PIK3CD group -> AKT3/AKT2/AKT1 (indirect effect)
- PRKACB/PRKACA -> SOX9; ORAI1
- PRKACB/PRKACA -| BAD; RHOA/131811641 [RHOA]; NFATC1; GLI3; RAF1 (phosphorylation)
- PRKACB/PRKACA -> PPP1R1B; the complex of CREBBP/EP300 + CREB1 group; the complex of NFKB1/RELA + NFKBIA; PPARA; PLN; RYR2; GRIN1 group (GRIN1, GRIN2A, GRIN2B, GRIN2C, GRIN2D, GRIN3A, GRIN3B); GRIA1 group (GRIA1, GRIA2, GRIA3, GRIA4); CFTR; FXYD1; SLC9A1; ATP2B4 group (ATP2B4, ATP2B3, ATP2B2, ATP2B1); CACNA1C group (CACNA1C, CACNA1D, CACNA1F, CACNA1S); PDE3A group (PDE3A, PDE3B, PDE4B, PDE4A, PDE4C, PDE4D, PDE10A); LIPE; TNNI3 (phosphorylation)
- PPP1R1B -| PPP1CC/PPP1CA/PPP1CB
- PPP1CC/PPP1CA/PPP1CB -| CREB1 group
- GLI3 => GLI1; PTCH1; HHIP
- NFATC1 => F2R
- PPARA => ACOX1/ACOX3
- SOX9 => AMH
- RHOA/131811641 [RHOA] -> ROCK1/ROCK2
- ROCK1/ROCK2 -| PPP1R12A (phosphorylation)
- PPP1R12A -| MYL9 (dephosphorylation)
- FXYD1 --- ATP1A1 group (ATP1A1, ATP1A3, ATP1B1, ATP1B2, ATP1B4, ATP1B3, 131814682 [ATP1A], 131814683 [ATP1A], 131812672 [ATP1B])
- POPDC1/POPDC2/POPDC3 --- KCNK2
- Oleoylethanolamide -> ADRB1 group
- L-Adrenaline -> ADRB1 group; ADRB2 group (ADRB2, HTR1D, HTR1F, HTR1A, HTR1E, HTR1B, CHRM1, CHRM2, DRD2, GABBR2, GABBR1, ADORA1, EDNRA, NPY1R, SSTR1, SSTR2, SSTR5, HCAR1, FFAR2, SUCNR1, PTGER3, OXTR, GHSR, 131811661 [HCAR2_3], 131817935 [FFAR2])
- ADRB2 group -> GNAI3/GNAI2/GNAI1
- GNAI3/GNAI2/GNAI1 -| ADCY1 group
- VIP -> ADRB1 group
- GCG -> ADRB1 group
- GPHA2/GPHB5 -> ADRB1 group
- L-Noradrenaline -> ADRB1 group; ADRB2 group
- CGA/TSHB -> ADRB1 group
- GIP -> ADRB1 group
- NPPA -> ADRB1 group
- CRH -> ADRB1 group
- CGA/FSHB -> ADRB1 group
- ADCYAP1 -> ADRB1 group
- POMC -> ADRB1 group
- CGA/LHB -> ADRB1 group
- Serotonin -> ADRB1 group; ADRB2 group
- HCO3- -> ADCY10/131833936 [ADCY10]
- ADCY10/131833936 [ADCY10] -> 3',5'-Cyclic AMP
- Calcium cation -> ADCY10/131833936 [ADCY10]
- Dopamine -> ADRB1 group; ADRB2 group
- 3-Hydroxyoctanoate -> ADRB2 group
- 4-Aminobutanoate -> ADRB2 group
- EDN1/EDN2/EDN3 -> ADRB2 group
- (S)-Lactate -> ADRB2 group
- SST -> ADRB2 group
- Adenosine -> ADRB1 group; ADRB2 group
- Acetylcholine -> ADRB2 group
- (R)-3-Hydroxybutanoate -> ADRB2 group
- Succinate -> ADRB2 group
- Prostaglandin E2 -> ADRB1 group; ADRB2 group
- NPY -> ADRB2 group
- GHRL -> ADRB2 group
- OXT -> ADRB2 group
- Calcium cation -> CALM2 group (CALM2, CALML6, CALM3, CALML4, CALM1, 131838058 [CALM], 131839863 [CALM])
- CALM2 group -> ADCY1 group
- CAMK2G group (CAMK2G, CAMK2D, CAMK2B, CAMK2A, CAMK4) -| ADCY1 group
- CAMK2G group -| PDE3A group (phosphorylation)
- NFKB1/RELA => AMH

## Genes
- ACOX1 (131816977): peroxisomal acyl-coenzyme A oxidase 1 isoform X1 [K00232; EC 1.3.3.6]
- ACOX3 (131826688): peroxisomal acyl-coenzyme A oxidase 3 isoform X1 [K00232; EC 1.3.3.6]
- PIK3CD (131809015): phosphatidylinositol 4,5-bisphosphate 3-kinase catalytic subunit delta isoform isoform X1 [K00922; EC 2.7.1.153]
- PIK3CB (131824589): phosphatidylinositol 4,5-bisphosphate 3-kinase catalytic subunit beta isoform isoform X1 [K00922; EC 2.7.1.153]
- PIK3CA (131824847): phosphatidylinositol 4,5-bisphosphate 3-kinase catalytic subunit alpha isoform [K00922; EC 2.7.1.153]
- PLD2 (131816943): phospholipase D2 isoform X1 [K01115; EC 3.1.4.4]
- PLD1 (131824867): phospholipase D1 isoform X1 [K01115; EC 3.1.4.4]
- ATP1A1 (131808884): sodium/potassium-transporting ATPase subunit alpha-1 isoform X1 [K01539; EC 7.2.2.13]
- 131814682: sodium/potassium-transporting ATPase subunit alpha-4 [K01539; EC 7.2.2.13]
- 131814683: sodium/potassium-transporting ATPase subunit alpha-2 [K01539; EC 7.2.2.13]
- ATP1A3 (131817352): sodium/potassium-transporting ATPase subunit alpha-3 [K01539; EC 7.2.2.13]
- 131812672: sodium/potassium-transporting ATPase subunit beta-3-like [K01540]
- ATP1B1 (131814609): sodium/potassium-transporting ATPase subunit beta-1 [K01540]
- ATP1B2 (131816472): sodium/potassium-transporting ATPase subunit beta-2 isoform X1 [K01540]
- ATP1B4 (131821956): protein ATP1B4 isoform X1 [K01540]
- ATP1B3 (131825057): sodium/potassium-transporting ATPase subunit beta-3 isoform X1 [K01540]
- BAD (131814653): bcl2-associated agonist of cell death [K02158]
- CALM2 (131808503): calmodulin-2 [K02183]
- CALML6 (131810396): calmodulin-like protein 6 [K02183]
- CALM3 (131817928): calmodulin-3 [K02183]
- CALML4 (131835976): calmodulin-like protein 4 isoform X1 [K02183]
- CALM1 (131836771): calmodulin-1 isoform X1 [K02183]
- 131838058: calmodulin-like protein 3 [K02183]
- 131839863: calmodulin-like [K02183]
- NFKB1 (131829855): nuclear factor NF-kappa-B p105 subunit isoform X1 [K02580]
- PIK3R3 (131810162): phosphatidylinositol 3-kinase regulatory subunit gamma isoform X1 [K02649]
- PIK3R2 (131823754): phosphatidylinositol 3-kinase regulatory subunit beta [K02649]
- PIK3R1 (131832309): phosphatidylinositol 3-kinase regulatory subunit alpha isoform X1 [K02649]
- F2R (131832374): proteinase-activated receptor 1 [K03914]
- CHRM1 (131814284): muscarinic acetylcholine receptor M1 [K04129]
- CHRM2 (131829812): muscarinic acetylcholine receptor M2 isoform X1 [K04130]
- ADRB1 (131830672): beta-1 adrenergic receptor [K04141]
- ADRB2 (131831743): beta-2 adrenergic receptor [K04142]
- DRD1 (131831933): D(1A) dopamine receptor [K04144]
- DRD2 (131836043): D(2) dopamine receptor isoform X1 [K04145]
- HTR1D (131809914): 5-hydroxytryptamine receptor 1D [K04153]
- HTR1F (131825233): 5-hydroxytryptamine receptor 1F [K04153]
- HTR1A (131832279): 5-hydroxytryptamine receptor 1A [K04153]
- HTR1E (131833626): 5-hydroxytryptamine receptor 1E [K04153]
- HTR1B (131833672): 5-hydroxytryptamine receptor 1B [K04153]
- HTR4 (131831742): 5-hydroxytryptamine receptor 4 isoform X1 [K04160]
- HTR6 (131809910): LOW QUALITY PROTEIN: 5-hydroxytryptamine receptor 6 [K04162]
- EDNRA (131832630): endothelin-1 receptor [K04197]
- MC2R (131811807): adrenocorticotropic hormone receptor [K04200]
- NPY1R (131831975): neuropeptide Y receptor type 1 [K04204]
- SSTR1 (131836495): somatostatin receptor type 1 isoform X1 [K04217]
- SSTR2 (131817030): somatostatin receptor type 2 isoform X1 [K04218]
- SSTR5 (131819891): somatostatin receptor type 5 [K04221]
- OXTR (131824180): oxytocin receptor [K04229]
- FSHR (131808611): follicle-stimulating hormone receptor [K04247]
- LHCGR (131808606): lutropin-choriogonadotropic hormone receptor [K04248]
- TSHR (131836804): thyrotropin receptor isoform X1 [K04249]
- PTGER2 (131836566): prostaglandin E2 receptor EP2 subtype [K04259]
- PTGER3 (131809169): prostaglandin E2 receptor EP3 subtype isoform X1 [K04260]
- ADORA1 (131815141): adenosine receptor A1 isoform X1 [K04265]
- ADORA2A (131811475): adenosine receptor A2a [K04266]
- GHSR (131825874): growth hormone secretagogue receptor type 1 [K04284]
- FFAR2 (131817934): free fatty acid receptor 2 [K04328]
- 131817935: free fatty acid receptor 2-like [K04328]
- PRKACB (131808844): cAMP-dependent protein kinase catalytic subunit beta isoform X1 [K04345; EC 2.7.11.11]
- PRKACA (131823635): cAMP-dependent protein kinase catalytic subunit alpha isoform X1 [K04345; EC 2.7.11.11]
- RAPGEF4 (131827087): Rap guanine nucleotide exchange factor 4 [K04351]
- RAP1A (131810068): ras-related protein Rap-1A [K04353]
- BDNF (131810728): LOW QUALITY PROTEIN: brain-derived neurotrophic factor [K04355]
- BRAF (131829849): serine/threonine-protein kinase B-raf isoform X1 [K04365; EC 2.7.11.1]
- RAF1 (131824239): RAF proto-oncogene serine/threonine-protein kinase isoform X1 [K04366; EC 2.7.11.1]
- MAP2K1 (131835957): dual specificity mitogen-activated protein kinase kinase 1 isoform X1 [K04368; EC 2.7.12.2]
- MAP2K2 (131823312): dual specificity mitogen-activated protein kinase kinase 2 [K04369; EC 2.7.12.2]
- MAPK1 (131811758): mitogen-activated protein kinase 1 [K04371; EC 2.7.11.24]
- MAPK3 (131820131): mitogen-activated protein kinase 3 [K04371; EC 2.7.11.24]
- FOS (131836857): protein c-Fos [K04379]
- RAC1 (131819826): ras-related C3 botulinum toxin substrate 1 isoform X1 [K04392]
- PAK1 (131840354): serine/threonine-protein kinase PAK 1 [K04409; EC 2.7.11.1]
- MAPK8 (131828723): mitogen-activated protein kinase 8 isoform X1 [K04440; EC 2.7.11.24]
- MAPK10 (131831160): mitogen-activated protein kinase 10 isoform X1 [K04440; EC 2.7.11.24]
- MAPK9 (131832665): mitogen-activated protein kinase 9 isoform X1 [K04440; EC 2.7.11.24]
- NFATC1 (131810821): nuclear factor of activated T-cells, cytoplasmic 1 isoform X1 [K04446]
- JUN (131809019): transcription factor Jun [K04448]
- AKT3 (131815063): RAC-gamma serine/threonine-protein kinase isoform X1 [K04456; EC 2.7.11.1]
- AKT2 (131817507): RAC-beta serine/threonine-protein kinase isoform X1 [K04456; EC 2.7.11.1]
- AKT1 (131837056): RAC-alpha serine/threonine-protein kinase [K04456; EC 2.7.11.1]
- CREBBP (131819828): CREB-binding protein isoform X1 [K04498; EC 2.3.1.48]
- EP300 (131839523): histone acetyltransferase p300 [K04498; EC 2.3.1.48]
- 131811641: transforming protein RhoA-like [K04513]
- RHOA (131823928): transforming protein RhoA [K04513]
- ROCK1 (131811851): rho-associated protein kinase 1 isoform X1 [K04514; EC 2.7.11.39]
- CAMK2G (131828816): calcium/calmodulin-dependent protein kinase type II subunit gamma isoform X1 [K04515; EC 2.7.11.17]
- CAMK2D (131828862): calcium/calmodulin-dependent protein kinase type II subunit delta isoform X1 [K04515; EC 2.7.11.17]
- CAMK2B (131829200): calcium/calmodulin-dependent protein kinase type II subunit beta isoform X1 [K04515; EC 2.7.11.17]
- CAMK2A (131831765): calcium/calmodulin-dependent protein kinase type II subunit alpha isoform X1 [K04515; EC 2.7.11.17]
- CRHR1 (131816382): corticotropin-releasing factor receptor 1 isoform X1 [K04578]
- CRHR2 (131829576): corticotropin-releasing factor receptor 2 isoform X1 [K04579]
- GIPR (131818277): gastric inhibitory polypeptide receptor isoform X1 [K04580]
- GLP1R (131833921): glucagon-like peptide 1 receptor [K04581]
- ADCYAP1R1 (131829584): pituitary adenylate cyclase-activating polypeptide type I receptor isoform X1 [K04587]
- VIPR2 (131830007): vasoactive intestinal polypeptide receptor 2 isoform X1 [K04590]
- GABBR2 (131812836): gamma-aminobutyric acid type B receptor subunit 2 [K04615]
- GABBR1 (131834858): gamma-aminobutyric acid type B receptor subunit 1 isoform X1 [K04615]
- GNAI3 (131810079): guanine nucleotide-binding protein G(i) subunit alpha-3 [K04630]
- GNAI2 (131823969): guanine nucleotide-binding protein G(i) subunit alpha-2 [K04630]
- GNAI1 (131829305): guanine nucleotide-binding protein G(i) subunit alpha-1 isoform X1 [K04630]
- 131807579: neuroendocrine secretory protein 55 [K04632]
- 131840487: LOW QUALITY PROTEIN: guanine nucleotide-binding protein G(s) subunit alpha isoforms XLas-like [K04632]
- 131840488: guanine nucleotide-binding protein G(s) subunit alpha isoform X1 [K04632]
- AMH (131823235): muellerian-inhibiting factor [K04665]
- NFKBIA (131836470): NF-kappa-B inhibitor alpha [K04734]
- RELA (131815578): transcription factor p65 [K04735]
- CACNA1C (131838359): voltage-dependent L-type calcium channel subunit alpha-1C isoform X1 [K04850]
- CACNA1D (131824037): voltage-dependent L-type calcium channel subunit alpha-1D isoform X1 [K04851]
- CACNA1F (131821118): voltage-dependent L-type calcium channel subunit alpha-1F isoform X1 [K04853]
- CACNA1S (131814910): voltage-dependent L-type calcium channel subunit alpha-1S isoform X1 [K04857]
- KCNK2 (131814901): potassium channel subfamily K member 2 [K04913]
- CNGA1 (131824329): cyclic nucleotide gated channel alpha 1 [K04948]
- CNGA2 (131821784): cyclic nucleotide gated channel alpha 2 [K04949]
- CNGA3 (131808574): cyclic nucleotide gated channel alpha 3 [K04950]
- CNGA4 (131821772): cyclic nucleotide gated channel alpha 4 [K04951]
- CNGB1 (131818556): cyclic nucleotide gated channel beta 1 [K04952]
- CNGB3 (131826633): cyclic nucleotide gated channel beta 3 [K04953]
- HCN2 (131823151): hyperpolarization activated cyclic nucleotide-gated potassium channel 2 [K04955]
- HCN4 (131835802): hyperpolarization activated cyclic nucleotide-gated potassium channel 4 [K04957]
- RYR2 (131829015): ryanodine receptor 2 isoform X1 [K04962]
- CFTR (131829662): cystic fibrosis transmembrane conductance regulator isoform X1 [K05031; EC 5.6.1.6]
- GRIA1 (131831806): glutamate receptor 1 isoform X1 [K05197]
- GRIA2 (131831720): glutamate receptor 2 isoform X1 [K05198]
- GRIA3 (131821141): glutamate receptor 3 isoform X1 [K05199]
- GRIA4 (131834835): glutamate receptor 4 isoform X1 [K05200]
- GRIN1 (131812507): glutamate receptor ionotropic, NMDA 1 isoform X1 [K05208]
- GRIN2A (131819881): glutamate receptor ionotropic, NMDA 2A isoform X1 [K05209]
- GRIN2B (131839014): glutamate receptor ionotropic, NMDA 2B [K05210]
- GRIN2C (131816519): glutamate receptor ionotropic, NMDA 2C isoform X1 [K05211]
- GRIN2D (131817984): glutamate receptor ionotropic, NMDA 2D [K05212]
- GRIN3A (131812693): glutamate receptor ionotropic, NMDA 3A isoform X1 [K05213]
- GRIN3B (131823175): glutamate receptor ionotropic, NMDA 3B [K05214]
- EDN3 (131807478): endothelin-3 isoform X1 [K05227]
- POMC (131808211): pro-opiomelanocortin [K05228]
- NPY (131830407): pro-neuropeptide Y [K05232]
- SST (131824741): somatostatin [K05237]
- OXT (131807645): oxytocin-neurophysin 1 [K05243]
- FSHB (131822097): follitropin subunit beta [K05250]
- TSHB (131810102): thyrotropin subunit beta [K05251]
- GHRL (131824219): appetite-regulating hormone isoform X1 [K05254]
- CRH (131826768): corticoliberin [K05256]
- GIP (131816345): gastric inhibitory polypeptide [K05258]
- GCG (131828133): pro-glucagon isoform X1 [K05259]
- ADCYAP1 (131811677): LOW QUALITY PROTEIN: pituitary adenylate cyclase-activating polypeptide [K05262]
- VIP (131833447): VIP peptides isoform X1 [K05264]
- ABCC4 (131814071): ATP-binding cassette, subfamily C (CFTR/MRP), member 4 [K05673]
- AFDN (131833346): afadin isoform X1 [K05702]
- VAV3 (131810028): guanine nucleotide exchange factor VAV3 isoform X1 [K05730]
- VAV2 (131812504): guanine nucleotide exchange factor VAV2 isoform X1 [K05730]
- VAV1 (131823393): proto-oncogene vav isoform X1 [K05730]
- TIAM1 (131825301): rho guanine nucleotide exchange factor TIAM1 isoform X1 [K05731]
- SLC9A1 (131809234): sodium/hydrogen exchanger 1 isoform X1 [K05742]
- DRD5 (131819381): D(1B) dopamine receptor [K05840]
- ATP2B4 (131815259): plasma membrane calcium-transporting ATPase 4 isoform X1 [K05850; EC 7.2.2.10]
- ATP2B3 (131820828): plasma membrane calcium-transporting ATPase 3 isoform X1 [K05850; EC 7.2.2.10]
- ATP2B2 (131824222): plasma membrane calcium-transporting ATPase 2 isoform X1 [K05850; EC 7.2.2.10]
- ATP2B1 (131839245): plasma membrane calcium-transporting ATPase 1 isoform X1 [K05850; EC 7.2.2.10]
- PLN (131833864): cardiac phospholamban [K05852]
- ATP2A2 (131811510): sarcoplasmic/endoplasmic reticulum calcium ATPase 2 [K05853; EC 7.2.2.10]
- ATP2A3 (131816947): sarcoplasmic/endoplasmic reticulum calcium ATPase 3 isoform X1 [K05853; EC 7.2.2.10]
- ATP2A1 (131819241): sarcoplasmic/endoplasmic reticulum calcium ATPase 1 [K05853; EC 7.2.2.10]
- PLCE1 (131828627): 1-phosphatidylinositol 4,5-bisphosphate phosphodiesterase epsilon-1 isoform X1 [K05860; EC 3.1.4.11]
- CAMK4 (131832524): calcium/calmodulin-dependent protein kinase type IV isoform X1 [K05869; EC 2.7.11.17]
- CREB1 (131827517): cyclic AMP-responsive element-binding protein 1 isoform X1 [K05870]
- PTCH1 (131812048): patched 1 [K06225]
- GLI3 (131829138): transcriptional activator GLI3 isoform X1 [K06230]
- HHIP (131832949): hedgehog interacting protein [K06231]
- PPP1CC (131811171): serine/threonine-protein phosphatase PP1-gamma catalytic subunit [K06269; EC 3.1.3.16]
- PPP1CA (131816316): serine/threonine-protein phosphatase PP1-alpha catalytic subunit [K06269; EC 3.1.3.16]
- PPP1CB (131840593): serine/threonine-protein phosphatase PP1-beta catalytic subunit [K06269; EC 3.1.3.16]
- PPP1R12A (131839209): protein phosphatase 1 regulatory subunit 12A isoform X1 [K06270]
- LIPE (131817615): LOW QUALITY PROTEIN: hormone-sensitive lipase [K07188; EC 3.1.1.79]
- PPARA (131839618): peroxisome proliferator-activated receptor alpha [K07294]
- RRAS (131817465): ras-related protein R-Ras [K07829]
- RRAS2 (131809574): ras-related protein R-Ras2 isoform X1 [K07830]
- RAP1B (131839131): ras-related protein Rap-1b [K07836]
- RAC2 (131839444): ras-related C3 botulinum toxin substrate 2 isoform X1 [K07860]
- RAC3 (131816825): ras-related C3 botulinum toxin substrate 3 isoform X1 [K07861]
- RAPGEF3 (131838837): rap guanine nucleotide exchange factor 3 isoform X1 [K08014]
- ADCY1 (131829179): adenylate cyclase type 1 isoform X1 [K08041; EC 4.6.1.1]
- ADCY2 (131831568): adenylate cyclase type 2 isoform X1 [K08042; EC 4.6.1.1]
- ADCY3 (131807291): adenylate cyclase type 3 isoform X1 [K08043; EC 4.6.1.1]
- ADCY4 (131836404): adenylate cyclase type 4 isoform X1 [K08044; EC 4.6.1.1]
- ADCY5 (131824632): adenylate cyclase type 5 isoform X1 [K08045; EC 4.6.1.1]
- ADCY6 (131838820): adenylate cyclase type 6 [K08046; EC 4.6.1.1]
- ADCY7 (131818734): adenylate cyclase type 7 isoform X1 [K08047; EC 4.6.1.1]
- ADCY8 (131826395): adenylate cyclase type 8 isoform X1 [K08048; EC 4.6.1.1]
- ADCY9 (131819927): adenylate cyclase type 9 [K08049; EC 4.6.1.1]
- HCAR1 (131811624): hydroxycarboxylic acid receptor 1 [K08401]
- 131811661: LOW QUALITY PROTEIN: hydroxycarboxylic acid receptor 2-like [K08402]
- GPR119 (131821431): glucose-dependent insulinotropic receptor [K08424]
- LHB (131818356): lutropin subunit beta [K08521]
- CGA (131833124): glycoprotein hormones alpha chain [K08522]
- CREB5 (131829554): cyclic AMP-responsive element-binding protein 5 isoform X1 [K09047]
- CREB3L1 (131811907): cyclic AMP-responsive element-binding protein 3-like protein 1 [K09048]
- CREB3 (131812775): cyclic AMP-responsive element-binding protein 3 isoform X1 [K09048]
- CREB3L4 (131814622): cyclic AMP-responsive element-binding protein 3-like protein 4 isoform X1 [K09048]
- CREB3L3 (131823313): cyclic AMP-responsive element-binding protein 3-like protein 3 [K09048]
- CREB3L2 (131829815): cyclic AMP-responsive element-binding protein 3-like protein 2 isoform X1 [K09048]
- SUCNR1 (131824977): succinate receptor 1 isoform X1 [K10042]
- ADCY10 (131815291): adenylate cyclase type 10 isoform X1 [K11265; EC 4.6.1.1]
- 131833936: adenylate cyclase type 10-like isoform X1 [K11265; EC 4.6.1.1]
- TNNI3 (131818809): troponin I, cardiac muscle [K12044]
- NPR1 (131815026): atrial natriuretic peptide receptor 1 isoform X1 [K12323; EC 4.6.1.2]
- NPPA (131810182): natriuretic peptides A [K12334]
- ARAP3 (131832183): arf-GAP with Rho-GAP domain, ANK repeat and PH domain-containing protein 3 isoform X1 [K12490]
- MYL9 (131807732): myosin regulatory light polypeptide 9 [K12755]
- PDE4B (131808908): cAMP-specific 3',5'-cyclic phosphodiesterase 4B isoform X1 [K13293; EC 3.1.4.53]
- PDE4A (131823518): cAMP-specific 3',5'-cyclic phosphodiesterase 4A isoform X1 [K13293; EC 3.1.4.53]
- PDE4C (131823761): cAMP-specific 3',5'-cyclic phosphodiesterase 4C isoform X1 [K13293; EC 3.1.4.53]
- PDE4D (131832260): cAMP-specific 3',5'-cyclic phosphodiesterase 4D isoform X1 [K13293; EC 3.1.4.53]
- PDE3B (131809644): cGMP-inhibited 3',5'-cyclic phosphodiesterase 3B [K13296; EC 3.1.4.17]
- FXYD1 (131817981): FXYD domain-containing ion transport regulator 1 [K13360]
- PPP1R1B (131816444): protein phosphatase 1 regulatory subunit 1B [K15494]
- ORAI1 (131811031): calcium release-activated calcium channel protein 1 [K16056]
- EDN1 (131834529): endothelin-1 [K16366]
- EDN2 (131810129): endothelin-2 [K16367]
- GLI1 (131838559): zinc finger protein GLI1 isoform X1 [K16797]
- ROCK2 (131807367): rho-associated protein kinase 2 [K17388; EC 2.7.11.39]
- SOX9 (131816425): transcription factor SOX-9 [K18435]
- PDE10A (131833379): cAMP and cAMP-inhibited cGMP 3',5'-cyclic phosphodiesterase 10A isoform X1 [K18438; EC 3.1.4.17, 3.1.4.35]
- PDE3A (131838983): cGMP-inhibited 3',5'-cyclic phosphodiesterase 3A [K19021; EC 3.1.4.17]
- POPDC1 (131833561): blood vessel epicardial substance [K21108]
- GPHA2 (131815062): glycoprotein hormone alpha-2 [K25483]
- GPHB5 (131835364): glycoprotein hormone beta-5 [K25484]
- POPDC2 (131825085): popeye domain-containing protein 2 [K26206]
- POPDC3 (131833562): popeye domain-containing protein 3 [K26207]
